Chlorophyll biosynthesis in Polynucleobacter kasalickyi

Class: Porphyrin-containing compound metabolism. Proteins placed by automatic annotation (unreviewed entries).

Member: magnesium-protoporphyrin IX monomethyl ester (oxidative) cyclase (EC 1.14.13.81). Genes: acsF (SAMN06296008_10493, A0A1W1Z3Z4)
  Mg-protoporphyrin IX 13-monomethyl ester + 3 NADPH + 3 O2 + 2 H(+) = 3,8-divinyl protochlorophyllide a + 3 NADP(+) + 5 H2O [RHEA:33235]
Member: 3,8-divinyl protochlorophyllide a 8-vinyl-reductase (NADPH) (EC 1.3.1.75). Genes: SAMN06296008_105183 (A0A1W1ZIX7)
  protochlorophyllide a + NADP(+) = 3,8-divinyl protochlorophyllide a + NADPH + H(+) [RHEA:48884]
